Type VI secretion system in Jiella pelagia HL-NP1

Genome GCF_026898155.1 (Alphaproteobacteria); 13 of 25 orthologous groups present.

- TssA, Type VI secretion system cap component TssA/VasJ/EvfE, contains ImpA_N domain (COG3515): OH818_RS07630 (WP_268882446.1, 441 aa)
- TssB, Type VI secretion system sheath component TssB/VipA/Hcp2 (COG3516): OH818_RS07635 (WP_268882447.1, 186 aa)
- TssD, Type VI secretion system tube protein TssD/Hcp (COG3157): OH818_RS07645 (WP_268882448.1, 162 aa)
- TssE, Type VI secretion system baseplate component TssE (COG3518): OH818_RS07650 (WP_268882449.1, 192 aa)
- TssF, Type VI secretion system baseplate component TssF/VasA (COG3519): OH818_RS07660 (WP_268883657.1, 386 aa)
- TssG, Type VI secretion system baseplate component TssG (COG3520): OH818_RS07665 (WP_268882450.1, 363 aa)
- TssI, Type VI secretion system spike component VgrG/TssI (COG3501): OH818_RS06195 (WP_268882222.1, 600 aa)
- TssL, Type VI secretion system membrane component TssL/VasF/DotU (COG3455): OH818_RS18370 (WP_268879933.1, 511 aa)
- TssM, Type VI secretion system membrane component TssM/ImcF/VasK (COG3523): OH818_RS18375 (WP_268879934.1, 1214 aa)
- Fha1, Type VI secretion system component, contains N-terminal FHA domain (COG3456): OH818_RS06205 (WP_268882224.1, 497 aa)
- PAAR, Type VI secretion system tip component, contains N-terminal Pro-Ala-Ala-Arg (PAAR) domain (COG4104): OH818_RS13920 (WP_268883502.1, 294 aa)
- TagF, Type VI secretion system regulator TagF/ImpM/SciT (COG3913): OH818_RS18380 (WP_268879937.1, 275 aa)
- Tae4, Type VI secretion system amidase effector protein Tae4 (COG6044): OH818_RS25860 (WP_268881088.1, 153 aa)
Not found in this genome: TssC (COG3517), TssJ (COG3521), TssK (COG3522), TssN (COG6047), TssO (COG6048), TagJ (COG4455), TagO (COG6040), Tai4 (COG6045), Tsi6 (COG6042), Tsi6 (COG6043), TsiV (COG6046), VasL (COG6041)
